EMBL GEMs Legionella drancourtii LLAP12: NAD Metabolism
Organism: Legionella drancourtii LLAP12
4 reactions and 2 genes.
The model file names no subsystems; reactions are grouped by the subsystem or pathway that their identifiers have in BiGG, VMH, KEGG or MetaCyc, so a group may be only a fragment of its pathway.

1. Nicotinate-mononucleotide adenylyltransferase, EC 6.3.5.1
   ATP + Deamino-NAD+ + L-Glutamine + H2O -> AMP + L-Glutamate + H+ + Nicotinamide adenine dinucleotide + Diphosphate  (cytosol)
   Genes: WP_006869807.1

2. Nicotinamide ribonucleotide phosphohydrolase, EC 3.1.3.5
   H2O + NMN -> Phosphate + N Ribosylnicotinamide C11H15N2O5  (cytosol)
   Genes: WP_006872037.1

3. Nicotinate D-ribonucleotide synthase (ATP), EC 2.7.1.173
   ATP + Nicotinate D-ribonucleoside -> ADP + H+ + Nicotinate D-ribonucleotide  (cytosol)
   Genes: WP_006872037.1

4. 5'-nucleotidase, EC 3.1.3.5
   H2O + Nicotinate D-ribonucleotide -> Phosphate + Nicotinate D-ribonucleoside  (cytosol)

Genes: WP_006869807.1, WP_006872037.1